Glycine biosynthesis in Thalassotalea algicola

Class: Amino-acid biosynthesis. Proteins placed by automatic annotation (unreviewed entries).

Sub-pathway: glycine from L-serine
Step 1 of 1: glycine hydroxymethyltransferase (EC 2.1.2.1). Genes: glyA (HII17_04865, A0A7Y0Q609)
  (6R)-5,10-methylene-5,6,7,8-tetrahydrofolate + glycine + H2O = (6S)-5,6,7,8-tetrahydrofolate + L-serine [RHEA:15481]
